Other glycan degradation - Flavonifractor plautii
KEGG pathway fpla00511
Organism: Flavonifractor plautii (Prokaryotes > Bacteria > Clostridia > Flavonifractor)
Derived from the reference map by orthology, which does not show that the pathway is active here.
Class: Metabolism > Glycan biosynthesis and metabolism

[Genes]
  A4U99_06470: hypothetical protein [K01186; EC 3.2.1.18]
